Phosphonate and phosphinate metabolism in Muribaculaceae bacterium sp5 (metagenomic species pangenome msp_0476)
Subsystem of Gut microbiome atlas model msp_0476, a genome-scale metabolic model of Muribaculaceae bacterium sp5 (metagenomic species pangenome msp_0476). It holds 4 reactions.
The model file names no subsystems; reactions are grouped by the subsystem or pathway that their identifiers have in BiGG, VMH, KEGG or MetaCyc, so a group may be only a fragment of its pathway.

reaction | equation | compartment | EC | gene rule | PMID
Phosphoenolpyruvate 2,3-phosphonomutase | Phosphoenolpyruvate => H+ + 3-Phosphonopyruvate | cytosol | 5.4.2.9 | - | -
CTP:choline-phosphate cytidylyltransferase | CTP + H+ + 2-Trimethylaminoethylphosphonate <=> PPi + CMP-2-trimethylaminoethylphosphonate | cytosol | 2.7.7.15 | - | -
(2-Aminoethyl)phosphonate:pyruvate aminotransferase | Pyruvate + Ciliatine <=> L-Alanine + Phosphonoacetaldehyde | cytosol | 2.6.1.37 | - | -
acetyl-CoA:demethylphosphinothricin N-acetyltransferase | Acetyl-CoA + Demethylphosphinothricin <=> CoA + N-Adpt | cytosol | 2.3.1.-, 2.3.1.183 | - | -